Organism: Mus musculus (translated from human by orthology)
Evidence: text mining, prediction, high-throughput screens or automatic expansion of pathway diagrams; not curated as such by hand

Text-mined or predicted regulation:
- Transcription factors without a cited paper, each regulates transcription of [this gene product]: Cebpa, Ctcf, Fos, Spi1, Stat1, Vdr [PAZAR, DoRothEA confidence D]; Ets1 [JASPAR, PAZAR, DoRothEA confidence C]; Jund, Nfe2, Usf2 [ENCODE-proximal]; Tfap2c [HOCOMOCO, PAZAR, DoRothEA confidence C]

Target: Tspan31
Identifier: Q9CQ88
Protein name: Tetraspanin-31